Organism: Martinezella leucaenae. Proteins placed by automatic annotation (unreviewed entries).

Sub-pathway: L-tryptophan from chorismate
Step 1 of 5: anthranilate synthase (EC 4.1.3.27). Genes: GGE60_000115 (A0A7W7EIB0)
  chorismate + L-glutamine = anthranilate + pyruvate + L-glutamate + H(+) [RHEA:21732]
Step 2 of 5: anthranilate phosphoribosyltransferase (EC 2.4.2.18). Genes: trpD (GGE60_003656, A0A7W6ZWI9)
  N-(5-phospho-beta-D-ribosyl)anthranilate + diphosphate = 5-phospho-alpha-D-ribose 1-diphosphate + anthranilate [RHEA:11768]
Step 3 of 5: phosphoribosylanthranilate isomerase (EC 5.3.1.24). Genes: trpF (GGE60_004560, A0A7W7ENM6)
  N-(5-phospho-beta-D-ribosyl)anthranilate = 1-(2-carboxyphenylamino)-1-deoxy-D-ribulose 5-phosphate [RHEA:21540]
Step 4 of 5: indole-3-glycerol-phosphate synthase (EC 4.1.1.48). Genes: trpC (GGE60_003655, A0A7W6ZVH7)
  1-(2-carboxyphenylamino)-1-deoxy-D-ribulose 5-phosphate + H(+) = (1S,2R)-1-C-(indol-3-yl)glycerol 3-phosphate + CO2 + H2O [RHEA:23476]
Step 5 of 5: tryptophan synthase (EC 4.2.1.20). Genes: trpB (GGE60_004561, A0A7W6ZXD7), trpA (GGE60_004562, A0A7W6ZXL8)
  (1S,2R)-1-C-(indol-3-yl)glycerol 3-phosphate + L-serine = D-glyceraldehyde 3-phosphate + L-tryptophan + H2O [RHEA:10532]

Pathway: L-tryptophan biosynthesis (amino-acid biosynthesis) in Martinezella leucaenae.
